One subsystem of AGORA2 Serratia fonticola GS2, a genome-scale metabolic model of Serratia fonticola GS2, version 2.01: 5 reactions and 8 genes.

1. Choline-TMA lyase, EC 4.3.99.4
   Choline -> Acetaldehyde + trimethylamine  (cytosol)

2. 2,3-dihydroxybenzoate adenylate synthase, EC 2.7.7.58
   2,3-Dihydroxybenzoate + ATP + proton -> (2,3-Dihydroxybenzoyl)adenylate + Diphosphate  (cytosol)
   Genes: Serratia_fonticola_GS2__.RAST.CDS.4749
   MetaNetX MNXR1543

3. Malonate decarboxylase, EC 4.1.1.89
   Malonate + proton -> Acetate + Carbon dioxide  (cytosol)
   Genes: Serratia_fonticola_GS2__.RAST.CDS.5376 and unknown genes and Serratia_fonticola_GS2__.RAST.CDS.5377 and unknown gene and Serratia_fonticola_GS2__.RAST.CDS.5378 and Serratia_fonticola_GS2__.RAST.CDS.5380
   MetaNetX MNXR8903

4. NADPH protein-disulfide oxidoreductase
   Nicotinamide adenine dinucleotide phosphate + Protein dithiol <-> proton + Nicotinamide adenine dinucleotide phosphate - reduced + Protein disulfide  (cytosol)
   Genes: Serratia_fonticola_GS2__.RAST.CDS.1115
   MetaNetX MNXR7442

5. Peptide-methionine thioredoxin-disulfide S-oxidoreductase
   Water + Peptide-L-methionine + Oxidized thioredoxin <-> Peptide-L-methionine (R)-S-oxide + Reduced thioredoxin  (cytosol)
   Genes: Serratia_fonticola_GS2__.RAST.CDS.5332 or Serratia_fonticola_GS2__.RAST.CDS.3792
   MetaNetX MNXR85179

Genes: Serratia_fonticola_GS2__.RAST.CDS.4749, Serratia_fonticola_GS2__.RAST.CDS.5376, Serratia_fonticola_GS2__.RAST.CDS.5377, Serratia_fonticola_GS2__.RAST.CDS.5378, Serratia_fonticola_GS2__.RAST.CDS.5380, Serratia_fonticola_GS2__.RAST.CDS.1115, Serratia_fonticola_GS2__.RAST.CDS.5332, Serratia_fonticola_GS2__.RAST.CDS.3792

Subsystem: Others